Nucleotide excision repair - Candidatus Methylomirabilis oxygeniifera
KEGG pathway mox03420
Organism: Candidatus Methylomirabilis oxygeniifera (Prokaryotes > Bacteria > Bacteria incertae sedis > Methylomirabilis)
Projected from a reference pathway through KEGG orthologs, so not all of it need apply to this organism.
Class: Genetic Information Processing > Replication and repair

[Genes]
* mfd (DAMO_2534): Transcription-repair-coupling factor (TRCF) (ATP-dependent helicase mfd) [K03723; EC 5.6.2.4]
* uvrA (DAMO_2342): UvrABC system protein A (UvrA protein) (Excinuclease ABC subunit A)(Excinuclease ATPase subunit) [K03701]
* uvrB (DAMO_2333): UvrABC system protein B (Protein uvrB) (Excinuclease ABC subunit B) [K03702]
* uvrC (DAMO_2970): UvrABC system protein C (Protein uvrC) (Excinuclease ABC subunit C) [K03703]
* uvrD (DAMO_0812): DNA helicase II [K03657; EC 5.6.2.4]
* DAMO_2896: protein of unknown function [K03657; EC 5.6.2.4]
* polA (DAMO_2253): DNA polymerase I (POL I) [K02335; EC 2.7.7.7]
* ligA (DAMO_2134): DNA ligase (Polydeoxyribonucleotide synthase [NAD+]) [K01972; EC 6.5.1.2]
